Menaquinone biosynthesis in Adineta steineri

Class: Quinol/quinone metabolism. Proteins placed by automatic annotation (unreviewed entries).

Other members. Genes: QVE165_LOCUS45475 (A0A815CIQ8), QVE165_LOCUS50771 (A0A815FA44)
